Organism: Avicennia marina
Source: MapMan bin assignment (PLAZA 5.0)

Genes assigned to this bin (1):
- MSTRG.21739

MapMan bin: Multi-process regulation > Rop-GTPase regulatory system > RopGEF guanine nucleotide exchange factor activities > exchange factor (DHR2)
Identifier: 27.4.3.2
Parent bin: Multi-process regulation > Rop-GTPase regulatory system > RopGEF guanine nucleotide exchange factor activities
